4-amino-4-deoxy-alpha-L-arabinose undecaprenyl phosphate biosynthesis in Pseudomonas simiae

Class: Glycolipid biosynthesis. Proteins placed by automatic annotation (unreviewed entries).

Sub-pathway: 4-amino-4-deoxy-alpha-L-arabinose undecaprenyl phosphate from UDP-4-deoxy-4-formamido-beta-L-arabinose and undecaprenyl phosphate
Step 1 of 2: undecaprenyl-phosphate 4-deoxy-4-formamido-L-arabinose transferase (EC 2.4.2.53). Genes: arnC (PS417_13790, A0A1N7U1U2)
  UDP-4-deoxy-4-formamido-beta-L-arabinose + di-trans,octa-cis-undecaprenyl phosphate = 4-deoxy-4-formamido-alpha-L-arabinopyranosyl di-trans,octa-cis-undecaprenyl phosphate + UDP [RHEA:27722]
Step 2 of 2: 4-deoxy-4-formamido-L-arabinose-phosphoundecaprenol deformylase (EC 3.5.1.n3). Genes: arnD (PS417_13800, A0A1N7UL75)
  4-deoxy-4-formamido-alpha-L-arabinopyranosyl di-trans,octa-cis-undecaprenyl phosphate + H2O = 4-amino-4-deoxy-alpha-L-arabinopyranosyl di-trans,octa-cis-undecaprenyl phosphate + formate [RHEA:27734]
